# Arginine biosynthesis - Cetorhinus maximus (basking shark)
KEGG pathway cmam00220
Organism: Cetorhinus maximus (basking shark)
Projected from a reference pathway through KEGG orthologs, so not all of it need apply to this organism.
Only part of this genome's gene assignments is listed here.
Class: Metabolism > Amino acid metabolism

## Reactions
- L-Citrulline + L-Aspartate => N-(L-Arginino)succinate. ATP + L-Citrulline + L-Aspartate <=> AMP + Diphosphate + N-(L-Arginino)succinate (R01954, EC 6.3.4.5). Catalysed by argininosuccinate synthase: ass1 (144685488).
- L-Glutamine => Carbamoyl phosphate. 2 ATP + L-Glutamine + HCO3- + H2O <=> 2 ADP + Orthophosphate + L-Glutamate + Carbamoyl phosphate (R00575, EC 6.3.5.5). Catalysed by carbamoyl-phosphate synthase / aspartate carbamoyltransferase / dihydroorotase: cad (144680462).
- L-Glutamate <=> Ammonia. L-Glutamate + NAD+ + H2O <=> 2-Oxoglutarate + Ammonia + NADH + H+ (R00243, EC 1.4.1.3). Catalysed by glutamate dehydrogenase (NAD(P)+): LOC144668528 (144668528).
- L-Glutamate <=> Ammonia. L-Glutamate + NADP+ + H2O <=> 2-Oxoglutarate + Ammonia + NADPH + H+ (R00248, EC 1.4.1.3). Catalysed by glutamate dehydrogenase (NAD(P)+): LOC144668528.
- L-Arginine <=> L-Citrulline. 2 L-Arginine + 4 Oxygen + 3 NADPH + 3 H+ <=> 2 Nitric oxide + 2 L-Citrulline + 3 NADP+ + 4 H2O (R00557, EC 1.14.13.39). Catalysed by nitric-oxide synthase, brain: LOC144687205 (144687205), nos1 (144687651).
- L-Glutamine => Ammonia. L-Glutamine + H2O <=> L-Glutamate + Ammonia (R00256, EC 6.3.5.5). Catalysed by carbamoyl-phosphate synthase / aspartate carbamoyltransferase / dihydroorotase: cad.
- 2-Oxoglutarate => L-Glutamate. L-Aspartate + 2-Oxoglutarate <=> Oxaloacetate + L-Glutamate (R00355, EC 2.6.1.1). Catalysed by aspartate aminotransferase, mitochondrial: LOC144673294 (144673294).
